Vesicle trafficking > multi-pathway trafficking regulation > vesicle tethering > GARP/EARP complexes
Oryza sativa Japonica Group, MapMan bin assignment (MapMan store resource 541)

Identifier: 22.5.2.8
Parent bin: Vesicle trafficking > multi-pathway trafficking regulation > vesicle tethering
Child terms with annotated genes: Vesicle trafficking > multi-pathway trafficking regulation > vesicle tethering > GARP/EARP complexes > component VPS51/UNH (1); Vesicle trafficking > multi-pathway trafficking regulation > vesicle tethering > GARP/EARP complexes > component VPS52/POK (2); Vesicle trafficking > multi-pathway trafficking regulation > vesicle tethering > GARP/EARP complexes > component VPS53/HIT1 (1); Vesicle trafficking > multi-pathway trafficking regulation > vesicle tethering > GARP/EARP complexes > GARP-specific component VPS54 (1); Vesicle trafficking > multi-pathway trafficking regulation > vesicle tethering > GARP/EARP complexes > EARP-specific component Syndetin-like (1)

Vesicle trafficking > multi-pathway trafficking regulation > vesicle tethering > GARP/EARP complexes > component VPS51/UNH (1):
LOC4334042

Vesicle trafficking > multi-pathway trafficking regulation > vesicle tethering > GARP/EARP complexes > component VPS52/POK (2):
LOC4333120 LOC4348958

Vesicle trafficking > multi-pathway trafficking regulation > vesicle tethering > GARP/EARP complexes > component VPS53/HIT1 (1):
LOC4324975

Vesicle trafficking > multi-pathway trafficking regulation > vesicle tethering > GARP/EARP complexes > GARP-specific component VPS54 (1):
LOC9267478

Vesicle trafficking > multi-pathway trafficking regulation > vesicle tethering > GARP/EARP complexes > EARP-specific component Syndetin-like (1):
- LOC4349288 (syndetin)
